Carbohydrate-active enzymes of one genome, by CAZy family (locus or protein name [GenBank protein]).
Glycoside Hydrolases (GH) in 15 proteins; GlycosylTransferases (GT) in 49 proteins; Carbohydrate Esterases (CE) in 1 proteins; Carbohydrate-Binding Modules (CBM) in 6 proteins

GH3
  LIH_11200 (BglX) [ALO00923.1]
GH5
  LIH_18805 [ALO02393.1]
GH13
  LIH_06815 (AmyA) [ALO00061.1]
GH18
  LIH_09590 [ALO00606.1]
  LIH_15650 [ALO01779.1]
  LIH_17570 [ALO02148.1]
GH23
  LIH_04000 [ALN99516.1]
  LIH_19090 [ALO02447.1]
GH25
  LIH_12885 (AcM) [ALO01250.1]
GH31
  LIH_12645 [ALO01203.1]
GH36
  LIH_12540 [ALO01182.1]
GH42
  LIH_00155 (BgaA) [ALN98770.1]
GH102
  LIH_16360 [ALO01914.1]
GH171
  LIH_08780 [ALO00444.1]
  LIH_15595 [ALO01768.1]
GT2
  LIH_07570 [ALO00208.1]
  LIH_07605 [ALO00215.1]
  LIH_02365 [ALN99199.1]
  LIH_07465 [ALO00187.1]
  LIH_13100 [ALO01291.1]
  LIH_07610 (RfbF) [ALO00216.1]
  LIH_15270 [ALO01706.1]
  LIH_08650 [ALO00419.1]
  LIH_07255 [ALO00146.1]
  LIH_07575 [ALO00209.1]
  LIH_15205 [ALO01694.1]
  LIH_08560 [ALO00402.1]
  LIH_07615 [ALO00217.1]
  LIH_07580 [ALO00210.1]
  LIH_09055 [ALO00499.1]
  LIH_12760 [ALO01225.1]
GT4
  LIH_01050 [ALN98944.1]
  LIH_01055 [ALN98945.1]
  LIH_03120 [ALN99345.1]
  LIH_18650 (MtfA) [ALO02362.1]
  LIH_17450 [ALO02124.1]
  LIH_09430 [ALO00574.1]
  LIH_07490 [ALO00192.1]
  LIH_10175 [ALO00721.1]
  LIH_01060 [ALN98946.1]
  LIH_03660 [ALN99449.1]
  LIH_07525 [ALO00199.1]
GT9
  LIH_09435 [ALO00575.1]
  LIH_11670 [ALO01013.1]
GT19
  LIH_05280 (LpxB) [ALN99767.1]
GT26
  LIH_08630 (WecG) [ALO00415.1]
GT28
  LIH_08880 (MurG) [ALO00464.1]
GT30
  LIH_06860 (KdtA) [ALO00070.1]
GT51
  LIH_02855 (Mrca1) [ALN99296.1]
  LIH_05080 (Mrca3) [ALN99727.1]
  LIH_16475 [ALO01937.1]
  LIH_09500 [ALO00588.1]
  LIH_05815 (Mrca4) [ALN99870.1]
  LIH_04975 (Mrca2) [ALN99706.1]
GT89
  LIH_18130 (fragment) [ALO02259.1]
  LIH_08580 [ALO00406.1]
GT119
  LIH_11905 (RodA) [ALO01058.1]
  LIH_08875 (FtsW) [ALO00463.1]
GT121
  LIH_09425 [ALO00573.1]
  LIH_09050 [ALO00498.1]
GTnc
  LIH_07555 [ALO00205.1]
  LIH_07545 [ALO00203.1]
  LIH_18645 [ALO02361.1]
  LIH_07365 [ALO00168.1]
CE11
  LIH_10145 [ALO00715.1]
CBM50
  LIH_01395 [ALN99009.1]
  LIH_17275 [ALO02089.1]
  LIH_14560 [ALO01574.1]
  LIH_10450 (Nlpd3) [ALO00775.1]
CBM50+CBM50
  LIH_05070 (Nlpd1) [ALN99725.1]
CBMnc
  LIH_08255 [ALO00342.1]

This is Leptospira interrogans serovar Hardjo-prajitno Hardjoprajitno.